Trehalose biosynthesis in Brassica juncea

Class: Glycan biosynthesis. Proteins placed by automatic annotation (unreviewed entries).

Member: trehalose-phosphatase (EC 3.1.3.12). Genes: t6ps (H2EIK9)
  alpha,alpha-trehalose 6-phosphate + H2O = alpha,alpha-trehalose + phosphate [RHEA:23420]
